Pathway: Thiamine metabolism - Polaribacter cellanae
KEGG pathway pcea00730
Organism: Polaribacter cellanae (Prokaryotes > Bacteria > Bacteroidota > Polaribacter)
Projected from a reference pathway through KEGG orthologs, so not all of it need apply to this organism.
Only part of this genome's gene assignments is listed here.
Class: Metabolism > Metabolism of cofactors and vitamins

[Thiamine salvage pathway, HMP/HET => TMP (module M00899, complete in this genome)]
(1) 5-(2-Hydroxyethyl)-4-methylthiazole => 4-Methyl-5-(2-phosphooxyethyl)thiazole. ATP + 5-(2-Hydroxyethyl)-4-methylthiazole <=> ADP + 4-Methyl-5-(2-phosphooxyethyl)thiazole (R04448, EC 2.7.1.50). Catalysed by hydroxyethylthiazole kinase: thiM (J3359_17710).
(2) New starting compound: 4-Amino-5-hydroxymethyl-2-methylpyrimidine => 4-Amino-2-methyl-5-(phosphooxymethyl)pyrimidine. ATP + 4-Amino-5-hydroxymethyl-2-methylpyrimidine <=> ADP + 4-Amino-2-methyl-5-(phosphooxymethyl)pyrimidine (R03471, EC 2.7.1.49). Catalysed by hydroxymethylpyrimidine/phosphomethylpyrimidine kinase: thiD (J3359_17720).
(3) 4-Amino-2-methyl-5-(phosphooxymethyl)pyrimidine => 4-Amino-5-hydroxymethyl-2-methylpyrimidine diphosphate. ATP + 4-Amino-2-methyl-5-(phosphooxymethyl)pyrimidine <=> ADP + 4-Amino-5-hydroxymethyl-2-methylpyrimidine diphosphate (R04509, EC 2.7.4.7). Catalysed by hydroxymethylpyrimidine/phosphomethylpyrimidine kinase: thiD.
(4) 4-Amino-5-hydroxymethyl-2-methylpyrimidine diphosphate + 4-Methyl-5-(2-phosphooxyethyl)thiazole => Thiamin monophosphate. 4-Amino-5-hydroxymethyl-2-methylpyrimidine diphosphate + 4-Methyl-5-(2-phosphooxyethyl)thiazole <=> Diphosphate + Thiamin monophosphate (R03223, EC 2.5.1.3). Catalysed by thiamine-phosphate pyrophosphorylase: J3359_02215, thiE (J3359_17715).

[Thiamine biosynthesis, archaea, AIR (+ NAD+) => TMP/TPP (module M00896, partly present)]
(1) Glycine + NAD+ => ADP-5-ethyl-4-methylthiazole-2-carboxylate. Reaction R12026.
(2) ADP-5-ethyl-4-methylthiazole-2-carboxylate => 2-(2-Carboxy-4-methylthiazol-5-yl)ethyl phosphate. Reaction R10711.
(3) New starting compound: Aminoimidazole ribotide => 4-Amino-2-methyl-5-(phosphooxymethyl)pyrimidine. Reaction R03472.
(4) 4-Amino-2-methyl-5-(phosphooxymethyl)pyrimidine => 4-Amino-5-hydroxymethyl-2-methylpyrimidine diphosphate. Reaction R04509 (thiD), as in step 3 of module M00899.
(5) 4-Amino-5-hydroxymethyl-2-methylpyrimidine diphosphate + 2-(2-Carboxy-4-methylthiazol-5-yl)ethyl phosphate => Thiamin monophosphate. 4-Amino-5-hydroxymethyl-2-methylpyrimidine diphosphate + 2-(2-Carboxy-4-methylthiazol-5-yl)ethyl phosphate <=> Thiamin monophosphate + Diphosphate + CO2 (R10712, EC 2.5.1.3). Catalysed by thiamine-phosphate pyrophosphorylase: J3359_02215, thiE.
(6) Thiamin monophosphate => Thiamin diphosphate. ATP + Thiamin monophosphate <=> ADP + Thiamin diphosphate (R00617, EC 2.7.4.16). Catalysed by thiamine-monophosphate kinase: thiL (J3359_10560).

[Further reactions]
Thiamin monophosphate => Thiamine. Thiamin monophosphate + H2O <=> Thiamine + Orthophosphate (R02135, EC 3.1.3.100). Catalysed by ribosome biogenesis GTPase / thiamine phosphate phosphatase: rsgA (J3359_13765).
Thiamine => Thiamin diphosphate. ATP + Thiamine <=> AMP + Thiamin diphosphate (R00619, EC 2.7.6.2). Catalysed by thiamine pyrophosphokinase: J3359_15880.
Thiamin diphosphate => Thiamin monophosphate. Thiamin diphosphate + H2O <=> Thiamin monophosphate + Orthophosphate (R00615, EC 3.6.1.-). Catalysed by ribosome biogenesis GTPase / thiamine phosphate phosphatase: rsgA.
Thiamin diphosphate => Thiamin triphosphate. Thiamin diphosphate + ADP <=> Thiamin triphosphate + AMP (R11319, EC 2.7.4.3). Catalysed by adenylate kinase: J3359_15315.
Thiamine => 4-Amino-5-hydroxymethyl-2-methylpyrimidine + 5-(2-Hydroxyethyl)-4-methylthiazole. Thiamine + H2O <=> 4-Amino-5-hydroxymethyl-2-methylpyrimidine + 5-(2-Hydroxyethyl)-4-methylthiazole + H+ (R02133, EC 3.5.99.2). Catalysed by thiaminase (transcriptional activator TenA): tenA (J3359_17725).
4-Amino-5-aminomethyl-2-methylpyrimidine => 4-Amino-5-hydroxymethyl-2-methylpyrimidine. 4-Amino-5-aminomethyl-2-methylpyrimidine + H2O <=> 4-Amino-5-hydroxymethyl-2-methylpyrimidine + Ammonia (R09993, EC 3.5.99.2). Catalysed by thiaminase (transcriptional activator TenA): tenA.
D-Glyceraldehyde 3-phosphate + Pyruvate => 1-Deoxy-D-xylulose 5-phosphate. Pyruvate + D-Glyceraldehyde 3-phosphate <=> 1-Deoxy-D-xylulose 5-phosphate + CO2 (R05636, EC 2.2.1.7). Catalysed by 1-deoxy-D-xylulose-5-phosphate synthase: J3359_08840.
[Enzyme]-cysteine + L-Cysteine => [Enzyme]-S-sulfanylcysteine. [Enzyme]-cysteine + L-Cysteine <=> [Enzyme]-S-sulfanylcysteine + L-Alanine (R07460, EC 2.8.1.7). Catalysed by cysteine desulfurase: J3359_00945.

[Modules complete in this genome]
Thiamine salvage pathway, HMP/HET => TMP (M00899)
